Fatty acid activation in Brachybacterium faecium DSM 4810
Subsystem of EMBL GEMs Brachybacterium faecium DSM 4810, a genome-scale metabolic model of Brachybacterium faecium DSM 4810. It holds 3 reactions and 2 genes.
The model file names no subsystems; reactions are grouped by the subsystem or pathway that their identifiers have in BiGG, VMH, KEGG or MetaCyc, so a group may be only a fragment of its pathway.

reaction | equation | compartment | EC | gene rule | PMID
Fatty acid  CoA ligase  hexadecanoate | ATP + CoA + Hexadecanoate (n-C16:0) → AMP + Palmitoyl-CoA (n-C16:0CoA) + Diphosphate | cytosol | 6.2.1.3 | YP_003154844.1 or YP_003155156.1 | -
Fatty acid  CoA ligase  hexadecenoate | ATP + CoA + Hexadecenoate (n-C16:1) → AMP + Hexadecenoyl-CoA (n-C16:1CoA) + Diphosphate | cytosol | - | YP_003155156.1 | -
Fatty acid  CoA ligase  octadecenoate | ATP + CoA + Octadecenoate (n-C18:1) → AMP + Octadecenoyl-CoA (n-C18:1CoA) + Diphosphate | cytosol | - | YP_003155156.1 | -